Organism: Brugia malayi. Proteins placed by automatic annotation (unreviewed entries).

Sub-pathway: deamido-NAD(+) from nicotinate D-ribonucleotide
Step 1 of 1: nicotinate-nucleotide adenylyltransferase (EC 2.7.7.18); nicotinamide-nucleotide adenylyltransferase (EC 2.7.7.1). Genes: Bm3639 (A0A0H5S7I7), Bm10984 (A0A0K0IQ77)
  nicotinate beta-D-ribonucleotide + ATP + H(+) = deamido-NAD(+) + diphosphate [RHEA:22860]
  beta-nicotinamide D-ribonucleotide + ATP + H(+) = diphosphate + NAD(+) [RHEA:21360]

Sub-pathway: nicotinamide D-ribonucleotide from 5-phospho-alpha-D-ribose 1-diphosphate and nicotinamide
Step 1 of 1: nicotinamide phosphoribosyltransferase (EC 2.4.2.12). Genes: Bm1_08885 (A0A4E9EVE3)
  beta-nicotinamide D-ribonucleotide + diphosphate = 5-phospho-alpha-D-ribose 1-diphosphate + nicotinamide + H(+) [RHEA:16149]

Sub-pathway: quinolinate from L-kynurenine
Step 2 of 3: kynureninase (EC 3.7.1.3). Genes: Bma-kynu-1 (A0A4E9FSU9)
  L-kynurenine + H2O = anthranilate + L-alanine + H(+) [RHEA:16813]
  3-hydroxy-L-kynurenine + H2O = 3-hydroxyanthranilate + L-alanine + H(+) [RHEA:25143]
Step 2 of 3: kynureninase (EC 3.7.1.3). Genes: Bma-kynu-1 (A0A4E9FV99)
  3-hydroxy-L-kynurenine + H2O = 3-hydroxyanthranilate + L-alanine + H(+) [RHEA:25143]
  L-kynurenine + H2O = anthranilate + L-alanine + H(+) [RHEA:16813]

Pathway: NAD(+) biosynthesis (cofactor biosynthesis) in Brugia malayi.
